L-leucine biosynthesis in Vibrio comitans NBRC 102076

Class: Amino-acid biosynthesis. Proteins placed by automatic annotation (unreviewed entries).

Sub-pathway: L-leucine from 3-methyl-2-oxobutanoate
Step 1 of 4: 2-isopropylmalate synthase (EC 2.3.3.13). Genes: leuA (VCO01S_16100, A0A4Y3IMA9)
  3-methyl-2-oxobutanoate + acetyl-CoA + H2O = (2S)-2-isopropylmalate + CoA + H(+) [RHEA:21524]
Step 2 of 4: 3-isopropylmalate dehydratase (EC 4.2.1.33). Genes: leuC (VCO01S_16120, A0A4Y3ILJ9), leuD (VCO01S_16130, A0A4Y3INX8)
  (2R,3S)-3-isopropylmalate = (2S)-2-isopropylmalate [RHEA:32287]
Step 3 of 4: 3-isopropylmalate dehydrogenase (EC 1.1.1.85). Genes: leuB (VCO01S_16110, A0A4Y3INH6)
  (2R,3S)-3-isopropylmalate + NAD(+) = 4-methyl-2-oxopentanoate + CO2 + NADH [RHEA:32271]
Step 4 of 4: branched-chain-amino-acid transaminase (EC 2.6.1.42). Genes: ilvE (VCO01S_36900, A0A4Y3ITD9)
  L-leucine + 2-oxoglutarate = 4-methyl-2-oxopentanoate + L-glutamate [RHEA:18321]
  L-valine + 2-oxoglutarate = 3-methyl-2-oxobutanoate + L-glutamate [RHEA:24813]
  L-isoleucine + 2-oxoglutarate = (S)-3-methyl-2-oxopentanoate + L-glutamate [RHEA:24801]
